Acetyl-CoA biosynthesis in Sphingomonas panacis

Class: Metabolic intermediate biosynthesis. Proteins placed by automatic annotation (unreviewed entries).

Sub-pathway: acetyl-CoA from acetate
Step 1 of 2: acetate kinase (EC 2.7.2.1). Genes: ackA (AWL63_10985, A0A1B3ZAG0), ackA (AWL63_23010, A0A1B3ZI10)
  acetate + ATP = acetyl phosphate + ADP [RHEA:11352]
